Pathway: O-Antigen nucleotide sugar biosynthesis - Spermophilus citellus (European ground squirrel)
KEGG pathway scil00541
Organism: Spermophilus citellus (European ground squirrel)
Projected from a reference pathway through KEGG orthologs, so not all of it need apply to this organism.
Only part of this genome's gene assignments is listed here.
Class: Metabolism > Glycan biosynthesis and metabolism

## Reactions
* UDP-glucose => UDP-glucuronate. UDP-glucose + H2O + 2 NAD+ <=> UDP-glucuronate + 2 NADH + 2 H+ (R00286, EC 1.1.1.22). Catalysed by UDPglucose 6-dehydrogenase: UGDH (308655091).
* UDP-N-acetyl-alpha-D-glucosamine => N-Acetyl-D-mannosamine. UDP-N-acetyl-alpha-D-glucosamine + H2O <=> N-Acetyl-D-mannosamine + UDP (R00414, EC 3.2.1.183). Catalysed by bifunctional UDP-N-acetylglucosamine 2-epimerase / N-acetylmannosamine kinase: GNE (308637376).
* N-Acetyl-D-mannosamine => N-Acetyl-D-mannosamine 6-phosphate. ATP + N-Acetyl-D-mannosamine <=> ADP + N-Acetyl-D-mannosamine 6-phosphate (R02705, EC 2.7.1.60). Catalysed by bifunctional UDP-N-acetylglucosamine 2-epimerase / N-acetylmannosamine kinase: GNE.
* CMP-N-acetylneuraminate => CMP-N-glycoloylneuraminate. CMP-N-acetylneuraminate + 2 Ferrocytochrome b5 + Oxygen + 2 H+ <=> CMP-N-glycoloylneuraminate + 2 Ferricytochrome b5 + H2O (R01115, EC 1.14.18.2). Catalysed by CMP-N-acetylneuraminate monooxygenase: LOC308649145 (308649145).
* GDP-mannose => GDP-4-dehydro-6-deoxy-D-mannose. GDP-mannose <=> GDP-4-dehydro-6-deoxy-D-mannose + H2O (R00888, EC 4.2.1.47). Catalysed by GDPmannose 4,6-dehydratase: GMDS (308649543).
* Ferrocytochrome b5 + N-Acetylneuraminate => Ferricytochrome b5 + N-Glycoloyl-neuraminate. N-Acetylneuraminate + 2 Ferrocytochrome b5 + Oxygen + 2 H+ <=> N-Glycoloyl-neuraminate + 2 Ferricytochrome b5 + H2O (R01803, EC 1.14.18.2). Catalysed by CMP-N-acetylneuraminate monooxygenase: LOC308649145.
* Ferricytochrome b5 => Ferrocytochrome b5. NADH + 2 Ferricytochrome b5 <=> NAD+ + 2 Ferrocytochrome b5 + H+ (R00100, EC 1.6.2.2). Catalysed by cytochrome-b5 reductase: LOC308649590 (308649590), LOC308650594 (308650594), CYB5R1 (308652021).
* N-Acetyl-alpha-D-glucosamine 1-phosphate => UDP-N-acetyl-alpha-D-glucosamine. UTP + N-Acetyl-alpha-D-glucosamine 1-phosphate <=> Diphosphate + UDP-N-acetyl-alpha-D-glucosamine (R00416, EC 2.7.7.23). Catalysed by UDP-N-acetylglucosamine/UDP-N-acetylgalactosamine diphosphorylase: UAP1L1 (308635630), UAP1 (308657142).
